FAD biosynthesis in Halostagnicola kamekurae

Class: Cofactor biosynthesis. Proteins placed by automatic annotation (unreviewed entries).

Sub-pathway: FAD from FMN
Step 1 of 1: FAD synthase (EC 2.7.7.2). Genes: ribL (SAMN04488556_1509, A0A1I6QS55)
  FMN + ATP + H(+) = FAD + diphosphate [RHEA:17237]
